A KEGG organism pathway
Organism: Flavonifractor plautii (Prokaryotes > Bacteria > Clostridia > Flavonifractor)
Genes are placed on KEGG's reference pathway by orthology. The organism may not use every step.

Genes
A4U99_03190: flagellar hook-basal body complex protein FliE [K02408]
A4U99_03195: flagellar M-ring protein FliF [K02409]
A4U99_03200: flagellar motor switch protein FliG [K02410]
A4U99_03205: F0F1 ATP synthase subunit delta [K02411]
fliI (A4U99_03210): flagellum-specific ATP synthase FliI [K02412; EC 7.4.2.8]
A4U99_03215: flagellar export protein FliJ [K02413]
A4U99_03220: flagellar hook-length control protein FliK [K02414]
A4U99_03255: flagellar motor switch protein FliM [K02416]
A4U99_03260: flagellar motor switch protein FliN [K02417]
A4U99_03270: hypothetical protein [K02418]
A4U99_03275: flagellar biosynthetic protein FliP [K02419]
A4U99_03280: flagellar biosynthetic protein FliQ [K02420]
A4U99_03285: flagellar biosynthesis protein FliR [K02421]
A4U99_03295: flagellar biosynthesis protein FlhA [K02400]
A4U99_03290: flagellar biosynthesis protein FlhB [K02401]
A4U99_03180: flagellar basal-body rod protein FlgB [K02387]
A4U99_03185: flagellar basal body rod protein FlgC [K02388]
A4U99_03225: flagellar hook capping protein [K02389]
A4U99_03235: flagellar hook-basal body protein [K02390]
A4U99_03305: flagellar hook-basal body protein FlhO [K02391]
A4U99_03310: flagellar biosynthesis protein FlgG [K02392]
A4U99_03075: flagellar hook-associated protein FlgK [K02396]
A4U99_03070: hypothetical protein [K02397]
A4U99_03110: UDP kinase [K02406]
A4U99_12210: UDP kinase [K02406]
A4U99_03020: flagellar hook protein [K02407]
A4U99_03015: flagellar export chaperone FliS [K02422]
A4U99_03245: motility protein A [K02556]
A4U99_03250: hypothetical protein [K02557]
A4U99_15730: hypothetical protein [K02424]
A4U99_16310: hypothetical protein [K03086]
A4U99_11195: RNA polymerase sigma factor RpoD [K03086]
A4U99_14675: RNA polymerase sigma-54 factor [K03092]
A4U99_03300: FliA/WhiG family RNA polymerase sigma factor [K02405]

The pathway described above: Flagellar assembly - Flavonifractor plautii
KEGG pathway fpla02040
Class: Cellular Processes > Cell motility

Related pathways
Bacterial chemotaxis; Bacterial secretion system
